Organism: Carica papaya
Source: MapMan bin assignment (PLAZA 5.0)

Genes assigned to this bin (1):
- Cpa.g.sc9.209

MapMan bin: Protein modification > glycosylation > N-linked glycosylation > dolichol-phosphate-linked oligosaccharide precursor assembly > alpha-1,3-mannosyltransferase (ALG3)
Identifier: 18.1.1.4.7
Parent bin: Protein modification > glycosylation > N-linked glycosylation > dolichol-phosphate-linked oligosaccharide precursor assembly
